Clusters of the STRING functional association network
Organism: Equus caballus

Mixed, incl. Ras-related protein Rap2, and Pseudophosphatase activity: AMIGO2, LANCL2, RAB3IL1, RAP2A, HPCAL1, LOC102149773, TNIK, TMEM120A-2, DSCAML1, SPOCK3
Mixed, incl. GDP/GTP exchange factor Sec2p, and Amphoterin-induced protein: AMIGO2, RAB3IL1, HPCAL1, DSCAML1, SPOCK3
Mixed, incl. RAVE complex, and Lanthionine synthetase C-like: GPR34, RTN4RL1, LANCL1, DHRS3, ROGDI, SMYD4
Basic-leucine zipper domain, and NGF-stimulated transcription: BACH1, JUNB, CEBPG, NAB2, ATF4, NFE2L1, NAB1, DUSP1, EGR4, EGR2, ATF3, ERN1, FOS, EGR1, MAFG, FOSL2, ATF5, DDIT3, KEAP1, JUN, HSPA5, NFE2, MAFB, CEBPB, NR4A1, MAFF, SLC25A25, NR4A2, JUND, ATF7, JDP2, ARC, MAF, FBXL17, NR4A3, ATF6, FOSL1, EGR3, CUL3, XBP1, NFE2L2, IER2, FOSB
Basic-leucine zipper domain: BACH1, JUNB, CEBPG, ATF4, NFE2L1, ATF3, ERN1, FOS, MAFG, FOSL2, ATF5, DDIT3, KEAP1, JUN, HSPA5, NFE2, MAFB, CEBPB, MAFF, JUND, ATF7, JDP2, MAF, FBXL17, ATF6, FOSL1, CUL3, XBP1, NFE2L2, FOSB
Basic region leucin zipper: JUNB, CEBPG, ATF4, ATF3, ERN1, FOS, FOSL2, ATF5, DDIT3, JUN, HSPA5, MAFB, CEBPB, JUND, ATF7, JDP2, ATF6, FOSL1, XBP1, FOSB
Positive regulation of transcription from RNA polymerase II promoter in response to endoplasmic reticulum stress, and Regulation of lactation: CEBPG, ATF4, ATF3, ERN1, ATF5, DDIT3, HSPA5, CEBPB, ATF6, XBP1
CHOP-ATF4 complex, and Regulation of lactation: ATF4, DDIT3, HSPA5, ATF6, XBP1
Transcription factor AP-1 complex, and AP-1 transcription factor: JUNB, FOS, FOSL2, JUN, JUND, FOSB
Basic leucine zipper domain, Maf-type, and POZ domain binding: NFE2L1, MAFG, KEAP1, NFE2, MAFF, MAF, CUL3, NFE2L2
NGF-stimulated transcription, and Orphan nuclear receptor: NAB2, NAB1, DUSP1, EGR4, EGR2, EGR1, NR4A1, SLC25A25, NR4A2, ARC, NR4A3, EGR3, IER2
Early growth response, N-terminal, and NAB family: NAB2, NAB1, EGR4, EGR2, EGR1, EGR3
Mixed, incl. Cul4-RING E3 ubiquitin ligase complex, and Protein neddylation: ELOC, DCUN1D2, DCUN1D5, DCAF8, COPS6, GPS1, UBE2F, DDA1, LRR1, DTL, DDB1, F7BJJ2_HORSE, UBE2M, CAND1, COPS8, COPS5, COPS7A, DCUN1D3, CUL4A, TRIB1, COPS3, DCUN1D1, DCAF12, CYBRD1, CUL4B, COPS2, RNF7, LOC111771735, COP1, DCAF1, RBX1, DCAF6, LOC100060012, DCAF4, CACUL1, CAND2, KDM2A, DCAF11, ELOB, VHL, CUL2, APOBEC3H, NAE1, COPS4, DCAF5, NEDD8, DCAF15, COPS7B, UBA3, CUL5, DET1, PPP1R42
Orphan nuclear receptor, and Immediate early response: DUSP1, NR4A1, SLC25A25, NR4A2, NR4A3, IER2
Protein neddylation, and Protein deneddylation: ELOC, DCUN1D2, DCUN1D5, COPS6, GPS1, UBE2F, LRR1, UBE2M, CAND1, COPS8, COPS5, COPS7A, DCUN1D3, COPS3, DCUN1D1, COPS2, RNF7, RBX1, ELOB, VHL, CUL2, APOBEC3H, NAE1, COPS4, NEDD8, COPS7B, UBA3, CUL5, PPP1R42
Mixed, incl. cAMP response element binding, and cAMP response element binding protein binding: CREB3, SIK1, CREB3L2, PRKD3, ANKRD2, CREB1, ATF1, CREB3L4, RPS6KA4, SIK2, ATF6B, CRTC2, CAMK1, RPS6KA5, CRTC3, CREBRF, PRKD2, PRKD1, CREB3L1, ATF2, CREM, MAPK13, CREB3L3, CREB5, CRTC1
cAMP response element binding, and Protein kinase D signaling: CREB3, CREB3L2, PRKD3, ANKRD2, CREB3L4, RPS6KA4, ATF6B, CAMK1, RPS6KA5, CREBRF, PRKD2, PRKD1, CREB3L1, ATF2, MAPK13, CREB3L3, CREB5
cAMP response element binding, and Histone kinase activity (H3-S28 specific): CREB3L2, CREB3L4, RPS6KA4, ATF6B, RPS6KA5, CREB3L1, ATF2, MAPK13, CREB3L3, CREB5
cAMP response element binding: CREB3L2, ATF6B, CREB3L1, CREB3L3, CREB5
Protein neddylation, and VCB complex: ELOC, DCUN1D5, UBE2F, LRR1, UBE2M, CAND1, DCUN1D3, DCUN1D1, RNF7, RBX1, ELOB, VHL, CUL2, APOBEC3H, NAE1, NEDD8, UBA3, CUL5
CREB-regulated transcription coactivator, and Salt-Inducible kinase, catalytic domain: SIK1, CREB1, SIK2, CRTC2, CRTC3, CRTC1
VCB complex, and Zinc finger, RING-H2-type: ELOC, RBX1, ELOB, VHL, CUL2
Mixed, incl. Interferon-regulatory factor 3, and AP-1 transcription factor: CLEC9A, BATF3, CD1C, BATF, AICDA, ZBTB46, PRDM1, IRF4, BACH2, PAX5, LOC100147208, BATF2, IRF8
Mixed, incl. Regulation of TP53 Expression, and BACH, basic leucine zipper (bZIP) domain: AICDA, PRDM1, IRF4, BACH2, PAX5
Mixed, incl. Nuclear Receptor transcription pathway, and NR1H3 & NR1H2 regulate gene expression linked to cholesterol transport and efflux: NRIP1, CIR1, NR0B2, NCOR2, LOC100058496, EP300, AR, GPS2, PGR, NR5A1, LOC100065492, HDAC1, CRABP2, RARG, RARB, NR0B1, HDAC3, LOC100065061, ESR1, RXRB, RXRG, SIN3A, ESR2, FOXA1, NCOA2, GATA3, TBL1X, TBL1XR1, CITED2, HDAC7, NR5A2, PPARA, NCOA1, RXRA, NCOA3, RBPJL, NCOR1, CARM1, HIF1A, THRB, TLE3, THRA
Mixed, incl. NR1H3 & NR1H2 regulate gene expression linked to cholesterol transport and efflux, and Zinc finger, nuclear hormone receptor-type: NRIP1, CIR1, NCOR2, LOC100058496, EP300, AR, GPS2, PGR, HDAC1, CRABP2, RARG, RARB, HDAC3, ESR1, RXRB, RXRG, SIN3A, ESR2, FOXA1, NCOA2, GATA3, TBL1X, TBL1XR1, CITED2, HDAC7, PPARA, NCOA1, RXRA, NCOA3, RBPJL, NCOR1, CARM1, HIF1A, THRB, TLE3, THRA
Mixed, incl. NR1H3 & NR1H2 regulate gene expression linked to cholesterol transport and efflux, and Thyroid hormone receptor: CIR1, NCOR2, GPS2, HDAC1, CRABP2, RARG, RARB, HDAC3, RXRB, RXRG, SIN3A, TBL1X, TBL1XR1, HDAC7, PPARA, RXRA, RBPJL, NCOR1, THRB, THRA
Notch-HLH transcription pathway, and Thyroid hormone receptor: CIR1, NCOR2, GPS2, HDAC1, HDAC3, SIN3A, TBL1X, TBL1XR1, HDAC7, RBPJL, NCOR1, THRB, THRA
Mixed, incl. F-box-like/WD repeat-containing protein Ebi-like, and Histone deacetylase: GPS2, HDAC1, HDAC3, SIN3A, TBL1X, TBL1XR1, NCOR1
Retinoid X receptor/HNF4, and Retinoic acid receptor, DNA-binding domain: RARG, RARB, RXRB, RXRG, PPARA, RXRA
Mixed, incl. Nuclear receptor coactivator, interlocking, and Histone-arginine methyltransferase CARM1, N-terminal: LOC100058496, EP300, AR, PGR, ESR1, ESR2, NCOA2, CITED2, NCOA1, NCOA3, CARM1, HIF1A
Nuclear receptor coactivator, and Nuclear estrogen receptor activity: ESR1, ESR2, NCOA2, NCOA1, NCOA3
Circadian rhythm, and Aryl hydrocarbon receptor complex: NPAS2, NFIL3, CRY2, NHLH1, NR1D1, CLOCK, NR1D2, CSNK1D, ARNT, CIART, ARNTL, AHR, NPAS4, PER2, PER1, BHLHE40, CRY1, HLF, PER3, LOC100055155, DBP, TEF, ARNTL2, BHLHE41, RORB, PASD1, RORA, ARNT2
Circadian rhythm, and PAR basic leucine zipper protein: NPAS2, NFIL3, CRY2, NR1D1, CLOCK, NR1D2, CSNK1D, CIART, ARNTL, PER2, PER1, BHLHE40, CRY1, PER3, LOC100055155, DBP, TEF, ARNTL2, BHLHE41, RORB, PASD1, RORA
Circadian rhythm, and CLOCK-BMAL transcription complex: NPAS2, NFIL3, CRY2, NR1D1, CLOCK, CSNK1D, ARNTL, PER2, PER1, BHLHE40, CRY1, PER3, LOC100055155, DBP, ARNTL2, BHLHE41, PASD1
Circadian rhythm: NPAS2, CRY2, CLOCK, CSNK1D, ARNTL, PER2, PER1, CRY1, PER3, LOC100055155
Regulation of glucocorticoid receptor signaling pathway, and Period circadian-like, C-terminal: CRY2, CLOCK, ARNTL, PER2, CRY1
Mixed, incl. Myogenesis, and Transcriptional regulation of granulopoiesis: MYOD1, RUNX1, PML, TBX18, GFI1B, ID2, SRF, HAND2, GATA1, NFATC4, MEF2A, TCF12, SEMA3D, CEBPE, LDB1, CBFB, PPM1D, PAX3, MYOG, TBX5, MAPK12, TBX20, TAL1, MYF6, TCF21, MYF5, LMO1, GATA4, PAX7, MEF2D, MEF2B, NKX2-5, RARA, SPI1, TBX2, MYOCD, RUNX3, MEF2C, LMO2, LYL1, ETS2, KLF1, ETS1, TCF3, GATA5, ID1, GATA2, SHOX2, CEBPA, TCF4, SPI2
Myogenesis, and Atrial septum morphogenesis: MYOD1, ID2, SRF, HAND2, NFATC4, MEF2A, TCF12, PAX3, MYOG, TBX5, MAPK12, TBX20, MYF6, MYF5, GATA4, PAX7, MEF2D, MEF2B, NKX2-5, TBX2, MYOCD, MEF2C, TCF3, GATA5, ID1
Protein neddylation: UBE2F, UBE2M, DCUN1D3, NAE1, NEDD8, UBA3
